Telomere C-strand synthesis initiation

Organism: Danio rerio
Source: Reactome R-DRE-174430; GO: telomere maintenance via semi-conservative replication (GO:0032201)

Inferred computationally, by protein orthology, from the curated human pathway; names of forms and residue numbers follow that pathway's proteins.

PMID: 6693436, 11395402, 11327863

Part of: Telomere C-strand (Lagging Strand) Synthesis

Steps in order:

(1) CST complex formation
Inputs: STN1 + TEN1 + CTC1
Outputs: CST complex
Takes place in: nucleoplasm
Where:
  CST complex = complex of STN1, TEN1, CTC1
PMID: 19854130
Leads to: step 2

(2) The primase component of DNA polymerase:primase synthesizes a 6-10 nucleotide RNA primer on the G strand of the telomere
Inputs: POLA:primase:G-strand extended telomere end + NTP(4-)
Outputs: RNA primer:G-strand extended telomere end:POLA:primase
Takes place in: nucleoplasm
Catalyst: POLA:primase:G-strand extended telomere end, DNA-directed RNA polymerase activity (active unit: PRIM1:PRIM2) (EC 2.7.7.6)
Activated by: CST complex
Where:
  POLA:primase:G-strand extended telomere end = complex of CST complex, polynucleotide, DNA polymerase alpha:primase, Shelterin complex
  DNA polymerase alpha:primase = complex of PRIM1:PRIM2, POLA1, POLA2
  PRIM1:PRIM2 = complex of PRIM1, B8JIP2
  Shelterin complex = complex of TINF2, POT1, ACD, TERF2 homodimer, 2 terf2ip, TERF1 homodimer
  TERF2 homodimer = complex of 2 Ghost homologue of TERF2
  TERF1 homodimer = complex of 2 Ghost homologue of TERF1
  NTP(4-) = nucleoside 5'-triphoshate(4-)
  RNA primer:G-strand extended telomere end:POLA:primase = complex of CST complex, DNA polymerase alpha:primase, polynucleotide, RNA primer, Shelterin complex
PMID: 6693436, 16314528, 30026550
Leads to: step 3

(3) The polymerase component of DNA polymerase alpha:primase synthesizes a 20-nucleotide primer on the G strand of the telomere
Inputs: TTP + dGTP + RNA primer:G-strand extended telomere end:POLA:primase + dATP + dCTP
Outputs: RNA primer:DNA primer:G-strand extended telomere:POLA:primase
Takes place in: nucleoplasm
Catalyst: RNA primer:G-strand extended telomere end:POLA:primase, DNA-directed DNA polymerase activity (active unit: DNA polymerase alpha:primase) (EC 2.7.7.7)
Where:
  TTP = dTTP(4-)
  RNA primer:DNA primer:G-strand extended telomere:POLA:primase = complex of RNA primer:G-strand extended telomere end:POLA:primase, DNA primer
PMID: 20639858, 22871736, 16314528, 28334750, 30026550

Members (11): B8JIP2, acd, ctc1, pola1, pola2, pot1, prim1, stn1, ten1, terf2ip, tinf2